EMBL GEMs Mesorhizobium australicum B5P: Nucleotide Salvage Pathway
Organism: Mesorhizobium australicum B5P
106 reactions and 77 genes.
The model file names no subsystems; reactions are grouped by the subsystem or pathway that their identifiers have in BiGG, VMH, KEGG or MetaCyc, so a group may be only a fragment of its pathway.

1. 2',3'-cyclic-nucleotide phosphodiesterase (UMP) (periplasm) (23PDE2pp), EC 3.1.4.16
   2',3'-Cyclic UMP + H2O → 3'-UMP + H+  (periplasm)
   Genes: WP_085465673.1

2. 3'-nucleotidase (UMP) (periplasm) (3NTD2pp), EC 3.1.3.6
   3'-UMP + H2O → Phosphate + Uridine  (periplasm)
   Genes: WP_085465673.1

3. 2',3'-cyclic-nucleotide phosphodiesterase (CMP) (periplasm) (23PDE4pp), EC 3.1.4.16
   2',3'-Cyclic CMP + H2O → 3'-cmp + H+  (periplasm)
   Genes: WP_085465673.1

4. 3'-nucleotidase (CMP) (periplasm) (3NTD4pp), EC 3.1.3.6
   3'-cmp + H2O → Cytidine + Phosphate  (periplasm)
   Genes: WP_085465673.1

5. 2',3'-cyclic-nucleotide phosphodiesterase (AMP) (periplasm) (23PDE7pp), EC 3.1.4.16
   2',3'-Cyclic AMP + H2O → 3'-AMP + H+  (periplasm)
   Genes: WP_085465673.1

6. 3'-nucleotidase (AMP) (periplasm) (3NTD7pp), EC 3.1.3.6
   3'-AMP + H2O → Adenosine + Phosphate  (periplasm)
   Genes: WP_085465673.1

7. 2',3'-cyclic-nucleotide phosphodiesterase (GMP) (periplasm) (23PDE9pp), EC 3.1.4.16
   2',3'-Cyclic GMP + H2O → 3'-GMP + H+  (periplasm)
   Genes: WP_085465673.1

8. 3'-nucleotidase (GMP) (periplasm) (3NTD9pp), EC 3.1.3.6
   3'-GMP + H2O → Guanosine + Phosphate  (periplasm)
   Genes: WP_085465673.1

9. Adenylate kinase (ADK1), EC 2.7.4.3
   AMP + ATP ⇌ 2 ADP  (cytosol)
   Genes: WP_085465126.1

10. Adentylate kinase (GTP) (ADK3), EC 2.7.4.4
   AMP + GTP ⇌ ADP + GDP  (cytosol)
   Genes: WP_085465126.1

11. Adenylate cyclase (ADNCYC), EC 4.6.1.1
   ATP → CAMP + Diphosphate  (cytosol)
   Genes: WP_085467039.1

12. 3',5'-cyclic-nucleotide phosphodiesterase (PDE1), EC 3.1.4.53
   CAMP + H2O → AMP + H+  (cytosol)
   Genes: WP_085463180.1 or WP_085467706.1 or WP_085467845.1

13. AMP nucleosidase (AMPN), EC 3.2.2.4
   AMP + H2O → Adenine + Alpha-D-Ribose 5-phosphate  (cytosol)
   Genes: WP_085464735.1

14. Adenine deaminase (ADD), EC 3.5.4.2
   Adenine + H+ + H2O → Hypoxanthine + Ammonium  (cytosol)
   Genes: WP_085465689.1

15. Hypoxanthine dehydrogenase (HXAND), EC 1.17.1.4
   H2O + Hypoxanthine + NAD+ → H+ + NADH + Xanthine  (cytosol)
   Genes: WP_085462772.1 or WP_085465618.1 or WP_085467851.1 or (WP_085466468.1 and WP_085466469.1)

16. Purine-nucleoside phosphorylase (Xanthosine) (PUNP7), EC 2.4.2.1
   Phosphate + Xanthosine ⇌ Alpha-D-Ribose 1-phosphate + Xanthine  (cytosol)
   Genes: WP_085463573.1

17. Purine-nucleoside phosphorylase (Adenosine) (PUNP1), EC 2.4.2.1
   Adenosine + Phosphate ⇌ Adenine + Alpha-D-Ribose 1-phosphate  (cytosol)
   Genes: WP_085463573.1

18. Adenine phosphoribosyltransferase (ADPT), EC 2.4.2.8
   Adenine + 5-Phospho-alpha-D-ribose 1-diphosphate → AMP + Diphosphate  (cytosol)
   Genes: WP_085466045.1 or WP_085467275.1

19. Purine-nucleoside phosphorylase (Deoxyadenosine) (PUNP2), EC 2.4.2.1
   Deoxyadenosine + Phosphate ⇌ 2-Deoxy-D-ribose 1-phosphate + Adenine  (cytosol)
   Genes: WP_085463573.1

20. Deoxyuridine phosphorylase (DURIPP), EC 2.4.2.4
   Deoxyuridine + Phosphate ⇌ 2-Deoxy-D-ribose 1-phosphate + Uracil  (cytosol)
   Genes: WP_085463575.1

21. Purine-nucleoside phosphorylase (Deoxyguanosine) (PUNP4), EC 2.4.2.4
   Deoxyguanosine + Phosphate ⇌ 2-Deoxy-D-ribose 1-phosphate + Guanine  (cytosol)
   Genes: WP_085463573.1

22. Purine-nucleoside phosphorylase (Deoxyinosine) (PUNP6), EC 2.4.2.4
   Deoxyinosine + Phosphate ⇌ 2-Deoxy-D-ribose 1-phosphate + Hypoxanthine  (cytosol)
   Genes: WP_085463573.1

23. Thymidine phosphorylase (TMDPP), EC 2.4.2.4
   Phosphate + Thymidine ⇌ 2-Deoxy-D-ribose 1-phosphate + Thymine  (cytosol)
   Genes: WP_085463575.1

24. Hypoxanthine phosphoribosyltransferase (Hypoxanthine) (HXPRT), EC 2.4.2.8
   Hypoxanthine + 5-Phospho-alpha-D-ribose 1-diphosphate → IMP + Diphosphate  (cytosol)
   Genes: WP_085465699.1 or WP_085467275.1

25. 5'-nucleotidase (IMP) (NTD11), EC 3.1.3.5
   H2O + IMP → Inosine + Phosphate  (cytosol)
   Genes: WP_085465596.1

26. Inosine hydrolase (INSH), EC 3.2.2.8
   H2O + Inosine → Hypoxanthine + D-Ribose  (cytosol)
   Genes: WP_085463701.1 or WP_085464140.1 or WP_085466524.1

27. Purine-nucleoside phosphorylase (Inosine) (PUNP5), EC 2.4.2.15
   Inosine + Phosphate ⇌ Hypoxanthine + Alpha-D-Ribose 1-phosphate  (cytosol)
   Genes: WP_085463573.1

28. Purine-nucleoside phosphorylase (Guanosine) (PUNP3), EC 2.4.2.15
   Guanosine + Phosphate ⇌ Guanine + Alpha-D-Ribose 1-phosphate  (cytosol)
   Genes: WP_085463573.1

29. Guanine deaminase (GUAD), EC 3.5.4.3
   Guanine + H+ + H2O → Ammonium + Xanthine  (cytosol)
   Genes: WP_085466463.1 or WP_085466603.1

30. Xanthine dehydrogenase (XAND), EC 1.17.1.4
   H2O + NAD+ + Xanthine → H+ + NADH + Urate  (cytosol)
   Genes: WP_085462772.1 or WP_085465618.1 or WP_085467851.1 or (WP_085466468.1 and WP_085466469.1)

31. Xanthine phosphoribosyltransferase (XPPT), EC 2.4.2.8
   5-Phospho-alpha-D-ribose 1-diphosphate + Xanthine → Diphosphate + Xanthosine 5'-phosphate  (cytosol)
   Genes: WP_085465699.1 or WP_085467275.1 or WP_085467429.1

32. 5'-nucleotidase (XMP) (NTD10), EC 3.1.3.5
   H2O + Xanthosine 5'-phosphate → Phosphate + Xanthosine  (cytosol)
   Genes: WP_085465596.1 or WP_085465673.1

33. Xanthosine hydrolase (XTSNH), EC 3.2.2.1
   H2O + Xanthosine → D-Ribose + Xanthine  (cytosol)
   Genes: WP_085463701.1 or WP_085464140.1 or WP_085466524.1

34. Guanine phosphoribosyltransferase (GUAPRT), EC 2.4.2.8
   Guanine + 5-Phospho-alpha-D-ribose 1-diphosphate → GMP + Diphosphate  (cytosol)
   Genes: WP_085465699.1 or WP_085467275.1

35. Guanylate kinase (GMP:ATP) (GK1), EC 2.7.4.8
   ATP + GMP ⇌ ADP + GDP  (cytosol)
   Genes: WP_085467665.1

36. 5'-nucleotidase (GMP) (NTD9), EC 3.1.3.5
   GMP + H2O → Guanosine + Phosphate  (cytosol)
   Genes: WP_085465596.1 or WP_085465673.1

37. Pyrimidine-nucleoside phosphorylase (uracil) (PYNP2r), EC 2.4.2.3
   Phosphate + Uridine ⇌ Alpha-D-Ribose 1-phosphate + Uracil  (cytosol)
   Genes: WP_085463818.1

38. Pyrimidine oxygenase (PYROX)
   H+ + NADH + O2 + Uracil → NAD+ + Ureidoacrylate peracid  (cytosol)
   Genes: (WP_085463426.1 and WP_085466687.1) or (WP_085463433.1 and WP_085466687.1)

39. Peroxyureidoacrylate hydrolase (URACPAH), EC 3.5.1.110
   H2O + Ureidoacrylate peracid → Carbamate + H+ + Peroxyaminoacrylate  (cytosol)
   Genes: WP_085462555.1 or WP_085467077.1

40. Carbamate deaminase (CBMD), EC 4.2.1.104
   Carbamate + 2 H+ → CO2 + Ammonium  (cytosol)
   Genes: none (spontaneous)

41. Peroxyaminoacrylate reductase (POAACR)
   NADH + Peroxyaminoacrylate → 3-Aminoacrylate + H2O + NAD+  (cytosol)
   Genes: WP_085463071.1

42. 3-aminoacrylate hydrolase (3AMACHYD), EC 3.5.1.-
   3-Aminoacrylate + H+ + H2O → Malonate semialdehyde + Ammonium  (cytosol)

43. Uracil phosphoribosyltransferase (UPPRT), EC 2.4.2.9
   5-Phospho-alpha-D-ribose 1-diphosphate + Uracil → Diphosphate + UMP  (cytosol)
   Genes: WP_085463577.1

44. 5'-nucleotidase (UMP) (NTD2), EC 3.1.3.5
   H2O + UMP → Phosphate + Uridine  (cytosol)
   Genes: WP_085462748.1 or WP_085463965.1 or WP_085465596.1 or WP_085465673.1

45. Uridine kinase  ATPUridine (URIK1), EC 2.7.1.48
   ATP + Uridine → ADP + H+ + UMP  (cytosol)
   Genes: WP_085463046.1

46. UMP kinase (UMPK), EC 2.7.4.4
   ATP + UMP ⇌ ADP + UDP  (cytosol)
   Genes: WP_085465542.1 or WP_085467489.1

47. Uridine kinase (GTP:Uridine) (URIK2), EC 2.7.1.48
   GTP + Uridine → GDP + H+ + UMP  (cytosol)
   Genes: WP_085463046.1

48. ATP amine hydrolysis (spontaneous) (ATPHs), EC 3.5.4.18
   ATP + H+ + H2O → ITP + Ammonium  (cytosol)
   Genes: none (spontaneous)

49. Adentylate kinase (ITP) (ADK4)
   AMP + ITP ⇌ ADP + IDP  (cytosol)
   Genes: WP_085465126.1

50. Nucleoside triphosphate pyrophosphorylase (itp) (NTPP9), EC 3.6.1.8
   H2O + ITP → H+ + IMP + Diphosphate  (cytosol)
   Genes: WP_085463508.1

51. Cytosine deaminase (CSND), EC 3.5.4.1
   Cytosine + H+ + H2O → Ammonium + Uracil  (cytosol)
   Genes: WP_085464027.1 or WP_085464261.1 or WP_085465915.1

52. Cytidylate kinase (CMP) (CYTK1), EC 2.7.4.25
   ATP + CMP ⇌ ADP + CDP  (cytosol)
   Genes: WP_085467489.1

53. Nucleoside-diphosphate kinase (ATP:CDP) (NDPK3), EC 2.7.4.6
   ATP + CDP ⇌ ADP + CTP  (cytosol)
   Genes: WP_085464897.1 or WP_085465126.1

54. Nucleoside triphosphate pyrophosphorylase (ctp) (NTPP4), EC 3.6.1.8
   CTP + H2O → CMP + H+ + Diphosphate  (cytosol)
   Genes: WP_085465473.1 or WP_085466853.1

55. Ribonucleoside-triphosphate reductase (CTP) (flavodoxin) (RNTR3c)
   CTP + Flavodoxin (reduced) - obsolete → DCTP + H2O + Flavodoxin (oxidized) - obsolete  (cytosol)

56. DCTP deaminase (DCTPD), EC 3.5.4.13
   DCTP + H+ + H2O → DUTP + Ammonium  (cytosol)
   Genes: WP_085464106.1

57. DUTP diphosphatase (DUTPDP), EC 3.6.1.23
   DUTP + H2O → DUMP + H+ + Diphosphate  (cytosol)
   Genes: WP_085463599.1

58. 5'-nucleotidase (dUMP) (NTD1), EC 3.1.3.89
   DUMP + H2O → Deoxyuridine + Phosphate  (cytosol)
   Genes: WP_085462748.1 or WP_085465596.1 or WP_085465673.1

59. Deoxyuridine kinase (ATP:Deoxyuridine) (DURIK1), EC 2.7.1.21
   ATP + Deoxyuridine → ADP + DUMP + H+  (cytosol)
   Genes: WP_085466101.1

60. Thymidylate synthase (TMDS), EC 2.1.1.45
   DUMP + 5,10-Methylenetetrahydrofolate → 7,8-Dihydrofolate + DTMP  (cytosol)
   Genes: WP_085462810.1 or WP_085467700.1

61. DTMP kinase (DTMPK), EC 2.7.4.9
   ATP + DTMP ⇌ ADP + DTDP  (cytosol)
   Genes: WP_085465461.1

62. Nucleoside-diphosphate kinase (ATP:dTDP) (NDPK4), EC 2.7.4.6
   ATP + DTDP ⇌ ADP + DTTP  (cytosol)
   Genes: WP_085464897.1 or WP_085465126.1

63. Nucleoside triphosphate pyrophosphorylase (dttp) (NTPP7), EC 3.6.1.19
   DTTP + H2O → DTMP + H+ + Diphosphate  (cytosol)
   Genes: WP_085465473.1

64. 5'-nucleotidase (dTMP) (NTD5), EC 3.1.3.89
   DTMP + H2O → Phosphate + Thymidine  (cytosol)
   Genes: WP_085462748.1 or WP_085465596.1 or WP_085465673.1

65. Thymidine kinase (ATP:thymidine) (TMDK1), EC 2.7.1.21
   ATP + Thymidine → ADP + DTMP + H+  (cytosol)
   Genes: WP_085466101.1

66. Uridylate kinase (dUMP) (URIDK2r), EC 2.7.4.9
   ATP + DUMP ⇌ ADP + DUDP  (cytosol)
   Genes: WP_085465542.1

67. Nucleoside-diphosphate kinase (ATP:dUDP) (NDPK6), EC 2.7.4.6
   ATP + DUDP ⇌ ADP + DUTP  (cytosol)
   Genes: WP_085464897.1 or WP_085465126.1

68. Nucleoside-diphosphate kinase (ATP:dCDP) (NDPK7), EC 2.7.4.6
   ATP + DCDP ⇌ ADP + DCTP  (cytosol)
   Genes: WP_085464897.1 or WP_085465126.1

69. Nucleoside triphosphate pyrophosphorylase (dctp) (NTPP3), EC 3.6.1.65
   DCTP + H2O → DCMP + H+ + Diphosphate  (cytosol)
   Genes: WP_085465473.1 or WP_085466853.1

70. Cytidylate kinase (dCMP) (CYTK2), EC 2.7.4.25
   ATP + DCMP ⇌ ADP + DCDP  (cytosol)
   Genes: WP_085467489.1

71. 5'-nucleotidase (dCMP) (NTD3), EC 3.1.3.89
   DCMP + H2O → Deoxycytidine + Phosphate  (cytosol)
   Genes: WP_085465596.1 or WP_085465673.1

72. Deoxycytidine deaminase (DCYTD), EC 3.5.4.5
   Deoxycytidine + H+ + H2O → Deoxyuridine + Ammonium  (cytosol)
   Genes: WP_085467531.1

73. Ribonucleoside-diphosphate reductase (CDP) (RNDR3), EC 1.17.4.1
   CDP + Reduced thioredoxin → DCDP + H2O + Oxidized thioredoxin  (cytosol)
   Genes: WP_085462966.1 or WP_085465701.1 or (WP_085467104.1 and WP_085467105.1)

74. Diguanylate cyclase (DGUNC)
   2 GTP → 2 Diphosphate + Cyclic diguanosine monophosphate  (cytosol)
   Genes: WP_085462961.1 or WP_085463180.1 or WP_085463963.1 or WP_085464246.1 or WP_085464277.1 or WP_085464765.1 or WP_085465066.1 or WP_085465674.1 or WP_085465691.1 or WP_085465781.1 or WP_085465999.1 or WP_085466031.1 or WP_085467702.1 or WP_085467784.1

75. GTP amine hydrolysis (spontaneous) (GTPHs)
   GTP + H+ + H2O → Ammonium + XTP  (cytosol)
   Genes: none (spontaneous)

76. Nucleoside triphosphate pyrophosphorylase (xtp) (NTPP11), EC 3.6.1.66
   H2O + XTP → H+ + Diphosphate + Xanthosine 5'-phosphate  (cytosol)
   Genes: WP_085463508.1

77. Linear diguanylate phosphodiesterase (LDGUNPD)
   H2O + 5-Phosphoguanylyl(3->5)guanosine → 2 GMP + H+  (cytosol)

78. Nucleoside-diphosphate kinase (ATP:GDP) (NDPK1), EC 2.7.4.6
   ATP + GDP ⇌ ADP + GTP  (cytosol)
   Genes: WP_085464897.1 or WP_085465126.1

79. Nucleoside-diphosphate kinase (ATP:UDP) (NDPK2), EC 2.7.4.6
   ATP + UDP ⇌ ADP + UTP  (cytosol)
   Genes: WP_085464897.1 or WP_085465126.1

80. Nucleoside triphosphate pyrophosphorylase (utp) (NTPP8), EC 3.6.1.8
   H2O + UTP → H+ + Diphosphate + UMP  (cytosol)
   Genes: WP_085465473.1

81. Nicotinate-nucleotide adenylyltransferase (NNATr), EC 2.7.7.18
   ATP + H+ + Nicotinate D-ribonucleotide ⇌ Deamino-NAD+ + Diphosphate  (cytosol)
   Genes: WP_085464839.1 or WP_085466951.1

82. 5'-nucleotidase (CMP) (NTD4), EC 3.1.3.91
   CMP + H2O → Cytidine + Phosphate  (cytosol)
   Genes: WP_085463965.1 or WP_085465596.1 or WP_085465673.1

83. Cytidine deaminase (CYTD), EC 3.5.4.5
   Cytidine + H+ + H2O → Ammonium + Uridine  (cytosol)
   Genes: WP_085467531.1

84. ATP:cytidine 5'-phosphotransferase (CYTDK1), EC 2.7.1.48
   ATP + Cytidine → ADP + CMP + H+  (cytosol)
   Genes: WP_085463046.1

85. Cytidine kinase (GTP) (CYTDK2), EC 2.7.1.48
   Cytidine + GTP → CMP + GDP + H+  (cytosol)
   Genes: WP_085463046.1

86. 5'-nucleotidase (AMP) (NTD7), EC 3.1.3.5
   AMP + H2O → Adenosine + Phosphate  (cytosol)
   Genes: WP_085465596.1 or WP_085465673.1

87. Adenosine deaminase (ADA), EC 3.5.4.4
   Adenosine + H+ + H2O → Inosine + Ammonium  (cytosol)
   Genes: WP_085463274.1 or WP_085466601.1

88. Adenosine kinase (ADNK1), EC 2.7.1.74
   Adenosine + ATP → ADP + AMP + H+  (cytosol)
   Genes: WP_085463499.1 or WP_085465126.1

89. Nucleoside triphosphate pyrophosphorylase (gtp) (NTPP2), EC 3.6.1.8
   GTP + H2O → GMP + H+ + Diphosphate  (cytosol)
   Genes: WP_085465473.1 or WP_085466853.1

90. Nucleoside triphosphate pyrophosphorylase (atp) (NTPP6), EC 3.6.1.8
   ATP + H2O → AMP + H+ + Diphosphate  (cytosol)
   Genes: WP_085465473.1

91. Ribonucleoside-diphosphate reductase (ADP) (RNDR1), EC 1.17.4.1
   ADP + Reduced thioredoxin → DADP + H2O + Oxidized thioredoxin  (cytosol)
   Genes: WP_085462966.1 or WP_085465701.1 or (WP_085467104.1 and WP_085467105.1)

92. Deoxyadenylate kinase (DADK), EC 2.7.4.3
   ATP + DAMP ⇌ ADP + DADP  (cytosol)
   Genes: WP_085465126.1 or WP_085466063.1

93. Nucleoside-diphosphate kinase (ATP:dADP) (NDPK8), EC 2.7.4.6
   ATP + DADP ⇌ ADP + DATP  (cytosol)
   Genes: WP_085464897.1 or WP_085465126.1

94. DATP amine hydrolysis (spontaneous) (DATPHs)
   DATP + H+ + H2O → DITP + Ammonium  (cytosol)
   Genes: none (spontaneous)

95. Nucleoside triphosphate pyrophosphorylase (ditp) (NTPP10), EC 3.6.1.66
   DITP + H2O → DIMP + H+ + Diphosphate  (cytosol)
   Genes: WP_085463508.1

96. 5'-nucleotidase (dIMP) (NTD12)
   DIMP + H2O → Deoxyinosine + Phosphate  (cytosol)
   Genes: WP_085465596.1

97. Nucleoside triphosphate pyrophosphorylase (datp) (NTPP5), EC 3.6.1.19
   DATP + H2O → DAMP + H+ + Diphosphate  (cytosol)
   Genes: WP_085465473.1

98. 5'-nucleotidase (dAMP) (NTD6), EC 3.1.3.89
   DAMP + H2O → Deoxyadenosine + Phosphate  (cytosol)
   Genes: WP_085465596.1 or WP_085465673.1

99. Deoxyadenosine deaminase (DADA), EC 3.5.4.4
   Deoxyadenosine + H+ + H2O → Deoxyinosine + Ammonium  (cytosol)
   Genes: WP_085463274.1 or WP_085466601.1

100. Ribonucleoside-diphosphate reductase (GDP) (RNDR2), EC 1.17.4.1
   GDP + Reduced thioredoxin → DGDP + H2O + Oxidized thioredoxin  (cytosol)
   Genes: WP_085462966.1 or WP_085465701.1 or (WP_085467104.1 and WP_085467105.1)

101. Deoxyguanylate kinase (dGMP:ATP) (DGK1), EC 2.7.4.8
   ATP + DGMP ⇌ ADP + DGDP  (cytosol)
   Genes: WP_085467665.1

102. Nucleoside-diphosphate kinase (ATP:dGDP) (NDPK5), EC 2.7.4.6
   ATP + DGDP ⇌ ADP + DGTP  (cytosol)
   Genes: WP_085464897.1 or WP_085465126.1

103. Nucleoside triphosphate pyrophosphorylase (dgtp) (NTPP1), EC 3.6.1.19
   DGTP + H2O → DGMP + H+ + Diphosphate  (cytosol)
   Genes: WP_085465473.1 or WP_085466853.1

104. 5'-nucleotidase (dGMP) (NTD8), EC 3.1.3.89
   DGMP + H2O → Deoxyguanosine + Phosphate  (cytosol)
   Genes: WP_085465596.1 or WP_085465673.1

105. Nucleoside triphosphate tripolyhydrolase (NTPTP1), EC 3.1.5.1
   DGTP + H2O → Deoxyguanosine + Inorganic triphosphate  (cytosol)
   Genes: WP_085465607.1

106. Ribonucleoside-diphosphate reductase (UDP) (RNDR4), EC 1.17.4.1
   Reduced thioredoxin + UDP → DUDP + H2O + Oxidized thioredoxin  (cytosol)
   Genes: WP_085462966.1 or WP_085465701.1 or (WP_085467104.1 and WP_085467105.1)

Genes: WP_085465673.1, WP_085463274.1, WP_085466601.1, WP_085465689.1, WP_085465126.1, WP_085467039.1, WP_085463499.1, WP_085466045.1, WP_085467275.1, WP_085464735.1, WP_085464027.1, WP_085464261.1, WP_085465915.1, WP_085467531.1, WP_085463046.1, WP_085467489.1, WP_085466063.1, WP_085464106.1, WP_085467665.1, WP_085462961.1, WP_085463180.1, WP_085463963.1, WP_085464246.1, WP_085464277.1, WP_085464765.1, WP_085465066.1, WP_085465674.1, WP_085465691.1, WP_085465781.1, WP_085465999.1, WP_085466031.1, WP_085467702.1, WP_085467784.1, WP_085465461.1, WP_085466101.1, WP_085463575.1, WP_085463599.1, WP_085466463.1, WP_085466603.1, WP_085465699.1, WP_085462772.1, WP_085465618.1, WP_085467851.1, WP_085466468.1, WP_085466469.1, WP_085463701.1, WP_085464140.1, WP_085466524.1, WP_085464897.1, WP_085464839.1, WP_085466951.1, WP_085462748.1, WP_085465596.1, WP_085463965.1, WP_085465473.1, WP_085466853.1, WP_085463508.1, WP_085465607.1, WP_085467706.1, WP_085467845.1, WP_085463071.1, WP_085463573.1, WP_085463818.1, WP_085463426.1, WP_085466687.1, WP_085463433.1, WP_085462966.1, WP_085465701.1, WP_085467104.1, WP_085467105.1, WP_085462810.1, WP_085467700.1, WP_085465542.1, WP_085463577.1, WP_085462555.1, WP_085467077.1, WP_085467429.1